Streptomyces parvulus 2297
==========================

Carbohydrate-active enzymes of this genome, by CAZy family (locus or protein name [GenBank protein]).
Taxonomy ID: 146923
Lineage: cellular organisms; Bacteria; Bacillati; Actinomycetota; Actinomycetes; Kitasatosporales; Streptomycetaceae; Streptomyces
Glycoside Hydrolases (GH) in 135 proteins; GlycosylTransferases (GT) in 67 proteins; Polysaccharide Lyases (PL) in 6 proteins; Carbohydrate Esterases (CE) in 11 proteins; Auxiliary Activitys (AA) in 4 proteins; Carbohydrate-Binding Modules (CBM) in 56 proteins

GH1
  Spa2297_11870 [ANJ07638.1]
  Spa2297_01050 [ANJ05686.1]
  Spa2297_10660 [ANJ07423.1]
  Spa2297_27540 [ANJ11718.1]
GH2
  Spa2297_00255 [ANJ05549.1]
  Spa2297_28850 [ANJ10634.1]
  Spa2297_01215 [ANJ05718.1]
GH2+CBM42+CBM42
  Spa2297_00695 [ANJ05626.1]
GH2+CBMnc+GH2
  Spa2297_26870 [ANJ10278.1]
GH3
  Spa2297_11670 [ANJ07599.1]
  Spa2297_27510 [ANJ10398.1]
  Spa2297_03200 [ANJ11305.1]
  Spa2297_26535 [ANJ10215.1]
  Spa2297_32915 [ANJ12177.1]
  Spa2297_31185 [ANJ11064.1]
  Spa2297_25365 [ANJ10011.1]
  Spa2297_22150 [ANJ09434.1]
  Spa2297_10070 [ANJ07320.1]
GH4
  Spa2297_11270 [ANJ07529.1]
  Spa2297_27720 [ANJ10436.1]
  Spa2297_30890 [ANJ11008.1]
GH5
  Spa2297_28905 [ANJ10645.1]
  Spa2297_31190 [ANJ11065.1]
  Spa2297_02775 [ANJ06000.1]
GH6
  Spa2297_05470 [ANJ06485.1]
  Spa2297_12135 [ANJ07681.1]
GH9
  Spa2297_00925 [ANJ05663.1]
GH10+CBM13
  Spa2297_28775 [ANJ10621.1]
GH12+CBM2
  Spa2297_04285 [ANJ06270.1]
GH13
  Spa2297_02000 [ANJ05862.1]
  Spa2297_09300 [ANJ07185.1]
  Spa2297_28655 [ANJ10598.1]
  Spa2297_23005 [ANJ09590.1]
  Spa2297_09310 [ANJ07186.1]
  Spa2297_23010 [ANJ11645.1]
  Spa2297_02005 [ANJ05863.1]
  Spa2297_25675 [ANJ10063.1]
  Spa2297_17060 [ANJ08536.1]
GH13+CBM41+CBM41+CBM48+GH13
  Spa2297_09295 [ANJ07184.1]
GH15
  Spa2297_07010 [ANJ06765.1]
  Spa2297_07300 [ANJ06816.1]
GH16
  Spa2297_00955 [ANJ05668.1]
GH16+CBM13
  Spa2297_29765 [ANJ10805.1]
GH16+CBM6
  Spa2297_27715 [ANJ10435.1]
GH18
  Spa2297_05370 [ANJ06467.1]
  Spa2297_10555 [ANJ07404.1]
  Spa2297_24965 [ANJ09936.1]
GH18+CBM5
  Spa2297_05440 [ANJ06480.1]
GH19
  Spa2297_31120 [ANJ11051.1]
GH20
  Spa2297_20540 [ANJ11612.1]
  Spa2297_12710 [ANJ07777.1]
  Spa2297_31470 [ANJ11118.1]
  Spa2297_30930 [ANJ11016.1]
  Spa2297_11805 [ANJ07626.1]
GH23
  Spa2297_15515 [ANJ11514.1]
  Spa2297_34200 [ANJ12122.1]
GH25
  Spa2297_22330 [ANJ09468.1]
  Spa2297_23095 [ANJ09606.1]
  Spa2297_30675 [ANJ11770.1]
GH26
  Spa2297_19335 [ANJ08926.1]
GH29
  Spa2297_28255 [ANJ10532.1]
GH30+CBM13
  Spa2297_00525 [ANJ05599.1]
GH31
  Spa2297_05140 [ANJ06427.1]
GH33
  Spa2297_27290 [ANJ10358.1]
GH35
  Spa2297_10255 [ANJ07354.1]
  Spa2297_01275 [ANJ05729.1]
GH38
  Spa2297_28910 [ANJ10646.1]
GH43
  Spa2297_01240 [ANJ05723.1]
  Spa2297_00290 [ANJ05556.1]
GH43+CBM66
  Spa2297_00260 [ANJ05550.1]
GH43+CBM91
  Spa2297_00710 [ANJ05628.1]
  Spa2297_07510 [ANJ06856.1]
GH46
  Spa2297_08235 [ANJ06993.1]
  Spa2297_30295 [ANJ10900.1]
GH55
  Spa2297_27495 [ANJ10395.1]
GH63
  Spa2297_01290 [ANJ05732.1]
  Spa2297_33590 [ANJ12022.1]
GH64
  Spa2297_00950 [ANJ05667.1]
  Spa2297_01045 [ANJ05685.1]
GH65
  Spa2297_30090 [ANJ10863.1]
  Spa2297_30575 [ANJ10948.1]
GH75
  Spa2297_03025 [ANJ06046.1]
GH76
  Spa2297_00330 [ANJ05564.1]
GH77
  Spa2297_11225 [ANJ07523.1]
GH78
  Spa2297_29615 [ANJ10776.1]
GH88
  Spa2297_31100 (fragment) [ANJ11773.1]
GH89
  Spa2297_00970 [ANJ05671.1]
GH92
  Spa2297_01770 [ANJ05818.1]
  Spa2297_28855 [ANJ10635.1]
GH95
  Spa2297_32140 [ANJ11237.1]
GH109
  Spa2297_30955 [ANJ11021.1]
GH114
  Spa2297_30915 [ANJ11013.1]
  Spa2297_09000 [ANJ07129.1]
GH125
  Spa2297_00365 [ANJ05569.1]
GH141
  Spa2297_32135 [ANJ11236.1]
GH154
  Spa2297_30345 [ANJ10907.1]
GH158+CBM32
  Spa2297_27505 [ANJ10397.1]
GH171
  Spa2297_06625 [ANJ06692.1]
GH176
  Spa2297_01285 [ANJ05731.1]
  Spa2297_33585 [ANJ12196.1]
GH178
  Spa2297_09685 [ANJ07255.1]
GH184
  Spa2297_21660 [ANJ09348.1]
GHnc
  Spa2297_21850 [ANJ09381.1]
  Spa2297_25210 [ANJ09982.1]
  Spa2297_20330 [ANJ09101.1]
  Spa2297_10145 [ANJ07334.1]
  Spa2297_11485 [ANJ07564.1]
  Spa2297_08120 [ANJ06972.1]
  Spa2297_07170 [ANJ06792.1]
  Spa2297_19360 [ANJ08929.1]
  Spa2297_01475 [ANJ05763.1]
  Spa2297_21285 [ANJ09277.1]
GHnc+CBM50
  Spa2297_13450 [ANJ07910.1]
  Spa2297_28825 [ANJ10630.1]
GT1
  Spa2297_32865 [ANJ11903.1]
  Spa2297_33445 [ANJ12000.1]
  Spa2297_32905 [ANJ11910.1]
  Spa2297_25720 [ANJ10071.1]
GT2
  Spa2297_21390 [ANJ09295.1]
  Spa2297_16630 [ANJ08459.1]
  Spa2297_34145 [ANJ12113.1]
  Spa2297_03385 [ANJ06108.1]
  Spa2297_05340 [ANJ11342.1]
  Spa2297_12945 [ANJ07820.1]
  Spa2297_12890 [ANJ07810.1]
  Spa2297_13200 [ANJ07863.1]
  Spa2297_12885 [ANJ07809.1]
  Spa2297_12895 [ANJ07811.1]
  Spa2297_17140 [ANJ08550.1]
  Spa2297_10945 [ANJ07471.1]
  Spa2297_31720 [ANJ11158.1]
  Spa2297_16045 [ANJ08352.1]
  Spa2297_26195 [ANJ10154.1]
  Spa2297_29300 [ANJ10719.1]
  Spa2297_19660 [ANJ08980.1]
  Spa2297_12125 [ANJ07679.1]
  Spa2297_06775 [ANJ06721.1]
  Spa2297_19345 [ANJ11589.1]
  Spa2297_10940 [ANJ07470.1]
  Spa2297_20620 [ANJ09152.1]
  Spa2297_20640 [ANJ09156.1]
GT4
  Spa2297_31755 [ANJ11165.1]
  Spa2297_11445 [ANJ07559.1]
  Spa2297_11470 [ANJ11435.1]
  Spa2297_28840 [ANJ10632.1]
  Spa2297_10950 [ANJ07472.1]
  Spa2297_05785 [ANJ06546.1]
  Spa2297_05285 [ANJ06452.1]
  Spa2297_24075 [ANJ09779.1]
  Spa2297_25320 [ANJ10002.1]
  Spa2297_09695 [ANJ07257.1]
  Spa2297_07020 [ANJ06767.1]
  Spa2297_31795 [ANJ11173.1]
  Spa2297_05280 [ANJ06451.1]
  Spa2297_27630 [ANJ10420.1]
  Spa2297_15170 [ANJ11501.1]
  Spa2297_21835 [ANJ09378.1]
  Spa2297_08770 [ANJ07088.1]
GT20
  Spa2297_14830 [ANJ08156.1]
GT28
  Spa2297_28435 [ANJ11733.1]
  Spa2297_08525 [ANJ07044.1]
  Spa2297_03785 [ANJ06183.1]
GT35
  Spa2297_23015 [ANJ11646.1]
GT39
  Spa2297_13720 [ANJ07961.1]
GT51
  Spa2297_21335 [ANJ11621.1]
  Spa2297_16465 [ANJ11525.1]
  Spa2297_17825 [ANJ08674.1]
  Spa2297_12380 [ANJ11453.1]
GT81
  Spa2297_14825 [ANJ08155.1]
GT87
  Spa2297_09755 [ANJ07268.1]
GT119
  Spa2297_08530 [ANJ07045.1]
  Spa2297_11015 [ANJ07485.1]
  Spa2297_16730 [ANJ08476.1]
  Spa2297_22395 [ANJ09481.1]
GT121
  Spa2297_11455 [ANJ07561.1]
GTnc
  Spa2297_13130 [ANJ07850.1]
  Spa2297_28135 [ANJ10509.1]
  Spa2297_12940 [ANJ07819.1]
  Spa2297_06780 [ANJ06722.1]
  Spa2297_02730 [ANJ05993.1]
PL1
  Spa2297_12045 [ANJ07666.1]
  Spa2297_07500 [ANJ06854.1]
PL8
  Spa2297_23435 [ANJ11652.1]
PL12
  Spa2297_31770 [ANJ11168.1]
PL31
  Spa2297_02780 [ANJ06001.1]
PL38
  Spa2297_02785 [ANJ06002.1]
CE1
  Spa2297_03240 [ANJ11307.1]
CE4
  Spa2297_28960 [ANJ10655.1]
  Spa2297_17270 [ANJ08574.1]
CE4+GT2
  Spa2297_12795 [ANJ07793.1]
CE7
  Spa2297_03090 [ANJ06058.1]
CE9
  Spa2297_14855 [ANJ08159.1]
CE12
  Spa2297_25325 [ANJ10003.1]
CE14
  Spa2297_21005 [ANJ09226.1]
  Spa2297_26990 [ANJ10301.1]
  Spa2297_33030 [ANJ11931.1]
  Spa2297_21620 [ANJ09341.1]
AA10
  Spa2297_12105 [ANJ07676.1]
  Spa2297_31125 [ANJ11052.1]
  Spa2297_06825 [ANJ06731.1]
AA10+CBM2
  Spa2297_04290 [ANJ06271.1]
CBM2+GH18
  Spa2297_22710 [ANJ09536.1]
  Spa2297_11875 [ANJ07639.1]
CBM2+GH6
  Spa2297_27250 [ANJ10350.1]
CBM3+GHnc
  Spa2297_30925 [ANJ11015.1]
CBM4+GH9
  Spa2297_29885 [ANJ10828.1]
CBM6
  Spa2297_27365 [ANJ10373.1]
CBM6+CBM13
  Spa2297_10355 [ANJ07372.1]
CBM12
  Spa2297_19710 [ANJ08990.1]
  Spa2297_29545 [ANJ10763.1]
  Spa2297_16755 [ANJ08479.1]
CBM12+GH19
  Spa2297_02355 [ANJ05928.1]
CBM13
  Spa2297_10360 [ANJ07373.1]
  Spa2297_33700 [ANJ12040.1]
CBM13+GH18
  Spa2297_33965 [ANJ12082.1]
CBM13+GH55
  Spa2297_33960 [ANJ12081.1]
CBM16+GH18
  Spa2297_24035 [ANJ09772.1]
  Spa2297_21150 [ANJ09254.1]
CBM32+CBM32
  Spa2297_00835 [ANJ05646.1]
CBM32+CBM32+CBM32+GH87
  Spa2297_28680 [ANJ10603.1]
CBM32+CBM32+GH16
  Spa2297_27545 [ANJ10404.1]
CBM32+CBM32+GH55
  Spa2297_30850 [ANJ11000.1]
CBM32+CBM32+GH87
  Spa2297_03175 [ANJ06074.1]
CBM35
  Spa2297_31025 [ANJ11035.1]
  Spa2297_14865 [ANJ08161.1]
CBM48+GH13
  Spa2297_02015 [ANJ05865.1]
  Spa2297_22995 [ANJ11644.1]
  Spa2297_25630 [ANJ10056.1]
  Spa2297_01985 [ANJ05859.1]
  Spa2297_23055 [ANJ09598.1]
  Spa2297_25680 [ANJ11694.1]
CBM50
  Spa2297_28215 [ANJ10525.1]
  Spa2297_15015 [ANJ08188.1]
  Spa2297_13455 [ANJ07911.1]
CBMnc
  Spa2297_14965 [ANJ11496.1]
  Spa2297_00250 [ANJ05548.1]
  Spa2297_14970 [ANJ11497.1]
  Spa2297_29890 [ANJ10829.1]
CBMnc+GH92
  Spa2297_25235 [ANJ11682.1]